ER to Golgi Anterograde Transport

Organism: Saccharomyces cerevisiae
Source: Reactome R-SCE-199977; GO: endoplasmic reticulum to Golgi vesicle-mediated transport (GO:0006888)

Inferred computationally, by protein orthology, from the curated human pathway; names of forms and residue numbers follow that pathway's proteins.

PMID: 11252894

Parent pathway: Transport to the Golgi and subsequent modification; Membrane Trafficking
Sub-pathways:
- COPII-mediated vesicle transport
- Cargo concentration in the ER
- COPI-mediated anterograde transport

Participating genes (sub-pathways included) (60): ARF1, ARF2, BET1, BET3, BET5, BOS1, COP1, EMP24, ERD2, ERP1, ERP2, ERP3, ERP4, ERP5, ERP6, ERV25, GCS1, GEA2, GLO3, GOS1, GYP8, HOS4, PHO81, RET2, RET3, SAP155, SAP185, SAP190, SAP4, SAR1, SEC12, SEC13, SEC17, SEC18, SEC21, SEC23, SEC24, SEC26, SEC27, SEC28, SEC31, SED5, SFB3, SFT1, SIT4, SLY1, SPS18, SSO1, SSO2, TCA17, TRS120, TRS130, TRS20, TRS23, TRS31, TRS33, USO1, YKT6, YOR022C, YPT1